Fatty acid synthesis in Klebsiella oxytoca ERR2221287 (part 1 of 2)
Subsystem of AGORA2 Klebsiella oxytoca ERR2221287, a genome-scale metabolic model of Klebsiella oxytoca ERR2221287, version 2.01. It holds 120 reactions and 23 genes.
Reactions are grouped by the subsystem they have in other AGORA2 strains.

- proton + Nicotinamide adenine dinucleotide - reduced + trans-Dec-2-enoyl-[acyl-carrier protein] → Decanoyl-ACP (n-C10:0ACP) + Nicotinamide adenine dinucleotide in the cytoplasm. enoyl-[acyl-carrier-protein] reductase (NADH) (n-C10:0) (EC 1.3.1.9), encoded by ERR2221287.contigs.RAST.CDS.3020.
- Decanoyl-ACP (n-C10:0ACP) + proton + Malonyl-[acyl-carrier protein] → 3-Oxododecanoyl-[acyl-carrier protein] + acyl carrier protein + Carbon dioxide in the cytoplasm. 3-oxoacyl-[acyl-carrier-protein] synthase (n-C12:0) (EC 2.3.1.41), encoded by ((ERR2221287.contigs.RAST.CDS.3646 or ERR2221287.contigs.RAST.CDS.2870 or ERR2221287.contigs.RAST.CDS.597) and ERR2221287.contigs.RAST.CDS.593) or ERR2221287.contigs.RAST.CDS.1063.
- 3-Oxododecanoyl-[acyl-carrier protein] + proton + Nicotinamide adenine dinucleotide phosphate - reduced ⇌ (R)-3-Hydroxydodecanoyl-[acyl-carrier protein] + Nicotinamide adenine dinucleotide phosphate in the cytoplasm. 3-oxoacyl-[acyl-carrier-protein] reductase (n-C12:0) (EC 1.1.1.100), encoded by ERR2221287.contigs.RAST.CDS.1922 or ERR2221287.contigs.RAST.CDS.2262 or ERR2221287.contigs.RAST.CDS.595 or ERR2221287.contigs.RAST.CDS.3423 or ERR2221287.contigs.RAST.CDS.1889 or ERR2221287.contigs.RAST.CDS.1130 or ERR2221287.contigs.RAST.CDS.5128 or ERR2221287.contigs.RAST.CDS.3643 or ERR2221287.contigs.RAST.CDS.2874 or ERR2221287.contigs.RAST.CDS.4671 or ERR2221287.contigs.RAST.CDS.4171 or ERR2221287.contigs.RAST.CDS.2661.
- acyl carrier protein + Carbon dioxide + Water + Myristoyl-ACP (n-C14:0ACP) + 2 Nicotinamide adenine dinucleotide phosphate → Dodecanoyl-ACP (n-C12:0ACP) + 3 proton + Malonyl-[acyl-carrier protein] + 2 Nicotinamide adenine dinucleotide phosphate - reduced in the cytoplasm. Fatty-acyl-ACP synthase (n-C14:0ACP), reversed, no gene assigned.
- Dodecanoyl-ACP (n-C12:0ACP) + proton + Malonyl-[acyl-carrier protein] → 3-Oxotetradecanoyl-[acyl-carrier protein] + acyl carrier protein + Carbon dioxide in the cytoplasm. 3-oxoacyl-[acyl-carrier-protein] synthase (n-C14:0) (EC 2.3.1.41), encoded by ((ERR2221287.contigs.RAST.CDS.3646 or ERR2221287.contigs.RAST.CDS.2870 or ERR2221287.contigs.RAST.CDS.597) and ERR2221287.contigs.RAST.CDS.593) or ERR2221287.contigs.RAST.CDS.1063.
- 3-Oxotetradecanoyl-[acyl-carrier protein] + proton + Nicotinamide adenine dinucleotide phosphate - reduced ⇌ (R)-3-Hydroxytetradecanoyl-[acyl-carrier protein] + Nicotinamide adenine dinucleotide phosphate in the cytoplasm. 3-oxoacyl-[acyl-carrier-protein] reductase (n-C14:0) (EC 1.1.1.100), encoded by ERR2221287.contigs.RAST.CDS.2874 or ERR2221287.contigs.RAST.CDS.4671 or ERR2221287.contigs.RAST.CDS.3643 or ERR2221287.contigs.RAST.CDS.4171 or ERR2221287.contigs.RAST.CDS.2661 or ERR2221287.contigs.RAST.CDS.2262 or ERR2221287.contigs.RAST.CDS.595 or ERR2221287.contigs.RAST.CDS.1922 or ERR2221287.contigs.RAST.CDS.1130 or ERR2221287.contigs.RAST.CDS.1889 or ERR2221287.contigs.RAST.CDS.3423 or ERR2221287.contigs.RAST.CDS.5128.
- proton + Malonyl-[acyl-carrier protein] + Octanoyl-ACP (n-C8:0ACP) → 3-Oxodecanoyl-[acyl-carrier protein] + acyl carrier protein + Carbon dioxide in the cytoplasm. 3-oxoacyl-[acyl-carrier-protein] synthase (n-C10:0) (EC 2.3.1.41), encoded by (ERR2221287.contigs.RAST.CDS.593 and (ERR2221287.contigs.RAST.CDS.2870 or ERR2221287.contigs.RAST.CDS.597 or ERR2221287.contigs.RAST.CDS.3646)) or ERR2221287.contigs.RAST.CDS.1063.
- 3-Oxodecanoyl-[acyl-carrier protein] + proton + Nicotinamide adenine dinucleotide phosphate - reduced ⇌ (R)-3-Hydroxydecanoyl-[acyl-carrier protein] + Nicotinamide adenine dinucleotide phosphate in the cytoplasm. 3-oxoacyl-[acyl-carrier-protein] reductase (n-C10:0) (EC 1.1.1.100), encoded by ERR2221287.contigs.RAST.CDS.2661 or ERR2221287.contigs.RAST.CDS.4171 or ERR2221287.contigs.RAST.CDS.3643 or ERR2221287.contigs.RAST.CDS.2874 or ERR2221287.contigs.RAST.CDS.4671 or ERR2221287.contigs.RAST.CDS.5128 or ERR2221287.contigs.RAST.CDS.1889 or ERR2221287.contigs.RAST.CDS.3423 or ERR2221287.contigs.RAST.CDS.1130 or ERR2221287.contigs.RAST.CDS.1922 or ERR2221287.contigs.RAST.CDS.595 or ERR2221287.contigs.RAST.CDS.2262.
- 10-methyl-undecanoyl-ACP + proton + Malonyl-[acyl-carrier protein] → 12-methyl-3-oxo-tridecanoyl-ACP + acyl carrier protein + Carbon dioxide in the cytoplasm. 10-methyl-undecanoyl-ACPmalonyl-[acyl-carrier-protein] C-acyltransferase (decarboxylating) (EC 2.3.1.41), encoded by (ERR2221287.contigs.RAST.CDS.3646 or ERR2221287.contigs.RAST.CDS.597 or ERR2221287.contigs.RAST.CDS.2870) and ERR2221287.contigs.RAST.CDS.593.
- 12-methyl-3-oxo-tridecanoyl-ACP + proton + Nicotinamide adenine dinucleotide phosphate - reduced ⇌ 12-methyl-3-hydroxy-tridecanoyl-ACP + Nicotinamide adenine dinucleotide phosphate in the cytoplasm. 12-methyl-3-oxo-tridecanoyl-ACPNADP+ oxidoreductase (EC 1.1.1.100), encoded by ERR2221287.contigs.RAST.CDS.3643 or ERR2221287.contigs.RAST.CDS.4671 or ERR2221287.contigs.RAST.CDS.2874 or ERR2221287.contigs.RAST.CDS.2661 or ERR2221287.contigs.RAST.CDS.4171 or ERR2221287.contigs.RAST.CDS.1922 or ERR2221287.contigs.RAST.CDS.595 or ERR2221287.contigs.RAST.CDS.2262 or ERR2221287.contigs.RAST.CDS.1889 or ERR2221287.contigs.RAST.CDS.3423 or ERR2221287.contigs.RAST.CDS.1130 or ERR2221287.contigs.RAST.CDS.5128.
- 10-methyl-dodecanoyl-ACP + proton + Malonyl-[acyl-carrier protein] → 12-methyl-3-oxo-tetra-decanoyl-ACP + acyl carrier protein + Carbon dioxide in the cytoplasm. 10-methyl-dodecanoyl-ACPmalonyl-[acyl-carrier-protein] C-acyltransferase (decarboxylating) (EC 2.3.1.41), encoded by (ERR2221287.contigs.RAST.CDS.2870 or ERR2221287.contigs.RAST.CDS.597 or ERR2221287.contigs.RAST.CDS.3646) and ERR2221287.contigs.RAST.CDS.593.
- 12-methyl-3-oxo-tetra-decanoyl-ACP + proton + Nicotinamide adenine dinucleotide phosphate - reduced ⇌ 12-methyl-3-hydroxy-tetra-decanoyl-ACP + Nicotinamide adenine dinucleotide phosphate in the cytoplasm. 12-methyl-3-oxo-tetra-decanoyl-ACPNADP+ oxidoreductase (EC 1.1.1.100), encoded by ERR2221287.contigs.RAST.CDS.1889 or ERR2221287.contigs.RAST.CDS.3423 or ERR2221287.contigs.RAST.CDS.1130 or ERR2221287.contigs.RAST.CDS.5128 or ERR2221287.contigs.RAST.CDS.1922 or ERR2221287.contigs.RAST.CDS.595 or ERR2221287.contigs.RAST.CDS.2262 or ERR2221287.contigs.RAST.CDS.2661 or ERR2221287.contigs.RAST.CDS.4171 or ERR2221287.contigs.RAST.CDS.3643 or ERR2221287.contigs.RAST.CDS.2874 or ERR2221287.contigs.RAST.CDS.4671.
- 12-methyl-3-hydroxy-tetra-decanoyl-ACP → 12-methyl-trans-tetra-dec-2-enoyl-ACP + Water in the cytoplasm. 12-methyl-3-hydroxy-tetra-decanoyl-ACP hydro-lyase (EC 4.2.1.59), no gene assigned.
- 12-methyl-trans-tetra-dec-2-enoyl-ACP + proton + Nicotinamide adenine dinucleotide - reduced → 12-methyl-tetra-decanoyl-ACP + Nicotinamide adenine dinucleotide in the cytoplasm. 12-methyl-trans-tetra-dec-2-enoyl-ACPNAD+ oxidoreductase (A-specific) (EC 1.3.1.9), encoded by ERR2221287.contigs.RAST.CDS.3020.
- 12-methyl-tetra-decanoyl-ACP + proton + Malonyl-[acyl-carrier protein] → 14-methyl-3-oxo-hexa-decanoyl-ACP + acyl carrier protein + Carbon dioxide in the cytoplasm. 12-methyl-tetra-decanoyl-ACPmalonyl-[acyl-carrier-protein] C-acyltransferase (decarboxylating) (EC 2.3.1.41), encoded by (ERR2221287.contigs.RAST.CDS.2870 or ERR2221287.contigs.RAST.CDS.597 or ERR2221287.contigs.RAST.CDS.3646) and ERR2221287.contigs.RAST.CDS.593.
- 14-methyl-3-oxo-hexa-decanoyl-ACP + proton + Nicotinamide adenine dinucleotide phosphate - reduced ⇌ 14-methyl-3-hydroxy-hexa-decanoyl-ACP + Nicotinamide adenine dinucleotide phosphate in the cytoplasm. 14-methyl-3-oxo-hexa-decanoyl-ACPNADP+ oxidoreductase (EC 1.1.1.100), encoded by ERR2221287.contigs.RAST.CDS.2874 or ERR2221287.contigs.RAST.CDS.4671 or ERR2221287.contigs.RAST.CDS.3643 or ERR2221287.contigs.RAST.CDS.2661 or ERR2221287.contigs.RAST.CDS.4171 or ERR2221287.contigs.RAST.CDS.595 or ERR2221287.contigs.RAST.CDS.2262 or ERR2221287.contigs.RAST.CDS.1922 or ERR2221287.contigs.RAST.CDS.5128 or ERR2221287.contigs.RAST.CDS.1130 or ERR2221287.contigs.RAST.CDS.1889 or ERR2221287.contigs.RAST.CDS.3423.
- 14-methyl-3-hydroxy-hexa-decanoyl-ACP → 14-methyl-trans-hexa-dec-2-enoyl-ACP + Water in the cytoplasm. 14-methyl-3-hydroxy-hexa-decanoyl-ACP hydro-lyase (EC 4.2.1.59), no gene assigned.
- 14-methyl-trans-hexa-dec-2-enoyl-ACP + proton + Nicotinamide adenine dinucleotide - reduced → 14-methyl-hexa-decanoyl-ACP + Nicotinamide adenine dinucleotide in the cytoplasm. 14-methyl-trans-hexa-dec-2-enoyl-ACPNAD+ oxidoreductase (A-specific) (EC 1.3.1.9), encoded by ERR2221287.contigs.RAST.CDS.3020.
- 11-methyl-dodecanoyl-ACP + proton + Malonyl-[acyl-carrier protein] → 13-methyl-3-oxo-tetra-decanoyl-ACP + acyl carrier protein + Carbon dioxide in the cytoplasm. 11-methyl-dodecanoyl-ACPmalonyl-[acyl-carrier-protein] C-acyltransferase (decarboxylating) (EC 2.3.1.41), encoded by ERR2221287.contigs.RAST.CDS.593 and (ERR2221287.contigs.RAST.CDS.3646 or ERR2221287.contigs.RAST.CDS.597 or ERR2221287.contigs.RAST.CDS.2870).
- 13-methyl-3-oxo-tetra-decanoyl-ACP + proton + Nicotinamide adenine dinucleotide phosphate - reduced ⇌ 13-methyl-3-hydroxy-tetra-decanoyl-ACP + Nicotinamide adenine dinucleotide phosphate in the cytoplasm. 13-methyl-3-oxo-tetra-decanoyl-ACPNADP+ oxidoreductase (EC 1.1.1.100), encoded by ERR2221287.contigs.RAST.CDS.2874 or ERR2221287.contigs.RAST.CDS.4671 or ERR2221287.contigs.RAST.CDS.3643 or ERR2221287.contigs.RAST.CDS.2661 or ERR2221287.contigs.RAST.CDS.4171 or ERR2221287.contigs.RAST.CDS.2262 or ERR2221287.contigs.RAST.CDS.595 or ERR2221287.contigs.RAST.CDS.1922 or ERR2221287.contigs.RAST.CDS.5128 or ERR2221287.contigs.RAST.CDS.1130 or ERR2221287.contigs.RAST.CDS.1889 or ERR2221287.contigs.RAST.CDS.3423.
- 13-methyl-3-hydroxy-tetra-decanoyl-ACP → 13-methyl-trans-tetra-dec-2-enoyl-ACP + Water in the cytoplasm. 13-methyl-3-hydroxy-tetra-decanoyl-ACP hydro-lyase (EC 4.2.1.59), no gene assigned.
- 13-methyl-trans-tetra-dec-2-enoyl-ACP + proton + Nicotinamide adenine dinucleotide - reduced → 13-methyl-tetra-decanoyl-ACP + Nicotinamide adenine dinucleotide in the cytoplasm. 13-methyl-trans-tetra-dec-2-enoyl-ACPNAD+ oxidoreductase (A-specific) (EC 1.3.1.9), encoded by ERR2221287.contigs.RAST.CDS.3020.
- 13-methyl-tetra-decanoyl-ACP + proton + Malonyl-[acyl-carrier protein] → 15-methyl-3-oxo-hexa-decanoyl-ACP + acyl carrier protein + Carbon dioxide in the cytoplasm. 13-methyl-tetra-decanoyl-ACPmalonyl-[acyl-carrier-protein] C-acyltransferase (decarboxylating) (EC 2.3.1.41), encoded by (ERR2221287.contigs.RAST.CDS.3646 or ERR2221287.contigs.RAST.CDS.2870 or ERR2221287.contigs.RAST.CDS.597) and ERR2221287.contigs.RAST.CDS.593.
- 15-methyl-3-oxo-hexa-decanoyl-ACP + proton + Nicotinamide adenine dinucleotide phosphate - reduced ⇌ 15-methyl-3-hydroxy-hexa-decanoyl-ACP + Nicotinamide adenine dinucleotide phosphate in the cytoplasm. 15-methyl-3-oxo-hexa-decanoyl-ACPNADP+ oxidoreductase (EC 1.1.1.100), encoded by ERR2221287.contigs.RAST.CDS.2874 or ERR2221287.contigs.RAST.CDS.4671 or ERR2221287.contigs.RAST.CDS.3643 or ERR2221287.contigs.RAST.CDS.2661 or ERR2221287.contigs.RAST.CDS.4171 or ERR2221287.contigs.RAST.CDS.2262 or ERR2221287.contigs.RAST.CDS.595 or ERR2221287.contigs.RAST.CDS.1922 or ERR2221287.contigs.RAST.CDS.5128 or ERR2221287.contigs.RAST.CDS.1130 or ERR2221287.contigs.RAST.CDS.3423 or ERR2221287.contigs.RAST.CDS.1889.
- 15-methyl-3-hydroxy-hexa-decanoyl-ACP → 15-methyl-trans-hexa-dec-2-enoyl-ACP + Water in the cytoplasm. 15-methyl-3-hydroxy-hexa-decanoyl-ACP hydro-lyase (EC 4.2.1.59), no gene assigned.
- 15-methyl-trans-hexa-dec-2-enoyl-ACP + proton + Nicotinamide adenine dinucleotide - reduced → 15-methyl-hexa-decanoyl-ACP + Nicotinamide adenine dinucleotide in the cytoplasm. 15-methyl-trans-hexa-dec-2-enoyl-ACPNAD+ oxidoreductase (A-specific) (EC 1.3.1.9), encoded by ERR2221287.contigs.RAST.CDS.3020.
- 12-methyl-tridecanoyl-ACP + proton + Malonyl-[acyl-carrier protein] → 14-methyl-3-oxo-pentadecanoyl-ACP + acyl carrier protein + Carbon dioxide in the cytoplasm. 12-methyl-tridecanoyl-ACPmalonyl-[acyl-carrier-protein] C-acyltransferase (decarboxylating) (EC 2.3.1.41), encoded by ERR2221287.contigs.RAST.CDS.593 and (ERR2221287.contigs.RAST.CDS.3646 or ERR2221287.contigs.RAST.CDS.597 or ERR2221287.contigs.RAST.CDS.2870).
- 14-methyl-3-oxo-pentadecanoyl-ACP + proton + Nicotinamide adenine dinucleotide phosphate - reduced ⇌ 14-methyl-3-hydroxy-pentadecanoyl-ACP + Nicotinamide adenine dinucleotide phosphate in the cytoplasm. 14-methyl-3-oxo-pentadecanoyl-ACPNADP+ oxidoreductase (EC 1.1.1.100), encoded by ERR2221287.contigs.RAST.CDS.5128 or ERR2221287.contigs.RAST.CDS.3423 or ERR2221287.contigs.RAST.CDS.1889 or ERR2221287.contigs.RAST.CDS.1130 or ERR2221287.contigs.RAST.CDS.1922 or ERR2221287.contigs.RAST.CDS.595 or ERR2221287.contigs.RAST.CDS.2262 or ERR2221287.contigs.RAST.CDS.4171 or ERR2221287.contigs.RAST.CDS.2661 or ERR2221287.contigs.RAST.CDS.3643 or ERR2221287.contigs.RAST.CDS.2874 or ERR2221287.contigs.RAST.CDS.4671.
- proton + Malonyl-[acyl-carrier protein] + Myristoyl-ACP (n-C14:0ACP) → 3-Oxohexadecanoyl-[acyl-carrier protein] + acyl carrier protein + Carbon dioxide in the cytoplasm. 3-oxoacyl-[acyl-carrier-protein] synthase (n-C16:0) (EC 2.3.1.41), encoded by (ERR2221287.contigs.RAST.CDS.593 and (ERR2221287.contigs.RAST.CDS.2870 or ERR2221287.contigs.RAST.CDS.597 or ERR2221287.contigs.RAST.CDS.3646)) or ERR2221287.contigs.RAST.CDS.1063.
- 3-Oxohexadecanoyl-[acyl-carrier protein] + proton + Nicotinamide adenine dinucleotide phosphate - reduced ⇌ R-3-hydroxypalmitoyl-[acyl-carrier protein] + Nicotinamide adenine dinucleotide phosphate in the cytoplasm. 3-oxoacyl-[acyl-carrier-protein] reductase (n-C16:0) (EC 1.1.1.100), encoded by ERR2221287.contigs.RAST.CDS.2874 or ERR2221287.contigs.RAST.CDS.4671 or ERR2221287.contigs.RAST.CDS.3643 or ERR2221287.contigs.RAST.CDS.4171 or ERR2221287.contigs.RAST.CDS.2661 or ERR2221287.contigs.RAST.CDS.2262 or ERR2221287.contigs.RAST.CDS.595 or ERR2221287.contigs.RAST.CDS.1922 or ERR2221287.contigs.RAST.CDS.5128 or ERR2221287.contigs.RAST.CDS.1130 or ERR2221287.contigs.RAST.CDS.3423 or ERR2221287.contigs.RAST.CDS.1889.
- proton + Malonyl-[acyl-carrier protein] + Palmitoyl-ACP (n-C16:0ACP) → 3-Oxooctadecanoyl-[acyl-carrier protein] + acyl carrier protein + Carbon dioxide in the cytoplasm. 3-oxoacyl-[acyl-carrier-protein] synthase (n-C18:0) (EC 2.3.1.41), encoded by (ERR2221287.contigs.RAST.CDS.2870 or ERR2221287.contigs.RAST.CDS.597 or ERR2221287.contigs.RAST.CDS.3646) and ERR2221287.contigs.RAST.CDS.593.
- 3-Oxooctadecanoyl-[acyl-carrier protein] + proton + Nicotinamide adenine dinucleotide phosphate - reduced ⇌ (R)-3-Hydroxyoctadecanoyl-[acyl-carrier protein] + Nicotinamide adenine dinucleotide phosphate in the cytoplasm. 3-oxoacyl-[acyl-carrier-protein] reductase (n-C18:0) (EC 1.1.1.100), encoded by ERR2221287.contigs.RAST.CDS.1922 or ERR2221287.contigs.RAST.CDS.595 or ERR2221287.contigs.RAST.CDS.2262 or ERR2221287.contigs.RAST.CDS.5128 or ERR2221287.contigs.RAST.CDS.1889 or ERR2221287.contigs.RAST.CDS.3423 or ERR2221287.contigs.RAST.CDS.1130 or ERR2221287.contigs.RAST.CDS.3643 or ERR2221287.contigs.RAST.CDS.2874 or ERR2221287.contigs.RAST.CDS.4671 or ERR2221287.contigs.RAST.CDS.4171 or ERR2221287.contigs.RAST.CDS.2661.
- 2-methylpropionyl-ACP,isobutyryl-ACP + proton + Malonyl-[acyl-carrier protein] → 4-methyl-3-oxo-pentanoyl-ACP + acyl carrier protein + Carbon dioxide in the cytoplasm. 2-methylpropionyl-ACPmalonyl-[acyl-carrier-protein] C-acyltransferase (decarboxylating) (EC 2.3.1.41), encoded by (ERR2221287.contigs.RAST.CDS.3646 or ERR2221287.contigs.RAST.CDS.597 or ERR2221287.contigs.RAST.CDS.2870) and ERR2221287.contigs.RAST.CDS.593.
- 4-methyl-3-oxo-pentanoyl-ACP + proton + Nicotinamide adenine dinucleotide phosphate - reduced ⇌ 4-methyl-3-hydroxy-pentanoyl-ACP + Nicotinamide adenine dinucleotide phosphate in the cytoplasm. 4-methyl-3-oxo-pentanoyl-ACPNADP+ oxidoreductase (EC 1.1.1.100), encoded by ERR2221287.contigs.RAST.CDS.2661 or ERR2221287.contigs.RAST.CDS.4171 or ERR2221287.contigs.RAST.CDS.3643 or ERR2221287.contigs.RAST.CDS.2874 or ERR2221287.contigs.RAST.CDS.4671 or ERR2221287.contigs.RAST.CDS.1889 or ERR2221287.contigs.RAST.CDS.3423 or ERR2221287.contigs.RAST.CDS.1130 or ERR2221287.contigs.RAST.CDS.5128 or ERR2221287.contigs.RAST.CDS.1922 or ERR2221287.contigs.RAST.CDS.2262 or ERR2221287.contigs.RAST.CDS.595.
- 3-methylbutanoyl-ACP,isovaleryl-ACP + proton + Malonyl-[acyl-carrier protein] → 5-methyl-3-oxo-hexanoyl-ACP + acyl carrier protein + Carbon dioxide in the cytoplasm. 3-methylbutanoyl-ACPmalonyl-[acyl-carrier-protein] C-acyltransferase (decarboxylating) (EC 2.3.1.41), encoded by ERR2221287.contigs.RAST.CDS.593 and (ERR2221287.contigs.RAST.CDS.2870 or ERR2221287.contigs.RAST.CDS.597 or ERR2221287.contigs.RAST.CDS.3646).
- 5-methyl-3-oxo-hexanoyl-ACP + proton + Nicotinamide adenine dinucleotide phosphate - reduced ⇌ 5-methyl-3-hydroxy-hexanoyl-ACP + Nicotinamide adenine dinucleotide phosphate in the cytoplasm. 5-methyl-3-oxo-hexanoyl-ACPNADP+ oxidoreductase (EC 1.1.1.100), encoded by ERR2221287.contigs.RAST.CDS.2661 or ERR2221287.contigs.RAST.CDS.4171 or ERR2221287.contigs.RAST.CDS.3643 or ERR2221287.contigs.RAST.CDS.4671 or ERR2221287.contigs.RAST.CDS.2874 or ERR2221287.contigs.RAST.CDS.5128 or ERR2221287.contigs.RAST.CDS.1889 or ERR2221287.contigs.RAST.CDS.3423 or ERR2221287.contigs.RAST.CDS.1130 or ERR2221287.contigs.RAST.CDS.1922 or ERR2221287.contigs.RAST.CDS.2262 or ERR2221287.contigs.RAST.CDS.595.
- 5-methyl-3-hydroxy-hexanoyl-ACP → 5-methyl-trans-hex-2-enoyl-ACP + Water in the cytoplasm. 5-methyl-3-hydroxy-hexanoyl-ACP hydro-lyase (EC 4.2.1.59), no gene assigned.
- 5-methyl-trans-hex-2-enoyl-ACP + proton + Nicotinamide adenine dinucleotide - reduced → 5-methyl-hexanoyl-ACP + Nicotinamide adenine dinucleotide in the cytoplasm. 5-methyl-trans-hex-2-enoyl-ACPNAD+ oxidoreductase (A-specific) (EC 1.3.1.9), encoded by ERR2221287.contigs.RAST.CDS.3020.
- 5-methyl-hexanoyl-ACP + proton + Malonyl-[acyl-carrier protein] → 7-methyl-3-oxo-octanoyl-ACP + acyl carrier protein + Carbon dioxide in the cytoplasm. 5-methyl-hexanoyl-ACPmalonyl-[acyl-carrier-protein] C-acyltransferase (decarboxylating) (EC 2.3.1.41), encoded by (ERR2221287.contigs.RAST.CDS.3646 or ERR2221287.contigs.RAST.CDS.597 or ERR2221287.contigs.RAST.CDS.2870) and ERR2221287.contigs.RAST.CDS.593.
- 7-methyl-3-oxo-octanoyl-ACP + proton + Nicotinamide adenine dinucleotide phosphate - reduced ⇌ 7-methyl-3-hydroxy-octanoyl-ACP + Nicotinamide adenine dinucleotide phosphate in the cytoplasm. 7-methyl-3-oxo-octanoyl-ACPNADP+ oxidoreductase (EC 1.1.1.100), encoded by ERR2221287.contigs.RAST.CDS.1889 or ERR2221287.contigs.RAST.CDS.3423 or ERR2221287.contigs.RAST.CDS.1130 or ERR2221287.contigs.RAST.CDS.5128 or ERR2221287.contigs.RAST.CDS.1922 or ERR2221287.contigs.RAST.CDS.595 or ERR2221287.contigs.RAST.CDS.2262 or ERR2221287.contigs.RAST.CDS.2661 or ERR2221287.contigs.RAST.CDS.4171 or ERR2221287.contigs.RAST.CDS.3643 or ERR2221287.contigs.RAST.CDS.2874 or ERR2221287.contigs.RAST.CDS.4671.
- 7-methyl-3-hydroxy-octanoyl-ACP → 7-methyl-trans-oct-2-enoyl-ACP + Water in the cytoplasm. 7-methyl-3-hydroxy-octanoyl-ACP hydro-lyase (EC 4.2.1.59), no gene assigned.
- 7-methyl-trans-oct-2-enoyl-ACP + proton + Nicotinamide adenine dinucleotide - reduced → 7-methyl-octanoyl-ACP + Nicotinamide adenine dinucleotide in the cytoplasm. 7-methyl-trans-oct-2-enoyl-ACPNAD+ oxidoreductase (A-specific) (EC 1.3.1.9), encoded by ERR2221287.contigs.RAST.CDS.3020.
- 7-methyl-octanoyl-ACP + proton + Malonyl-[acyl-carrier protein] → 9-methyl-3-oxo-decanoyl-ACP + acyl carrier protein + Carbon dioxide in the cytoplasm. 7-methyl-octanoyl-ACPmalonyl-[acyl-carrier-protein] C-acyltransferase (decarboxylating) (EC 2.3.1.41), encoded by ERR2221287.contigs.RAST.CDS.593 and (ERR2221287.contigs.RAST.CDS.597 or ERR2221287.contigs.RAST.CDS.2870 or ERR2221287.contigs.RAST.CDS.3646).
- 9-methyl-3-oxo-decanoyl-ACP + proton + Nicotinamide adenine dinucleotide phosphate - reduced ⇌ 9-methyl-3-hydroxy-decanoyl-ACP + Nicotinamide adenine dinucleotide phosphate in the cytoplasm. 9-methyl-3-oxo-decanoyl-ACPNADP+ oxidoreductase (EC 1.1.1.100), encoded by ERR2221287.contigs.RAST.CDS.4671 or ERR2221287.contigs.RAST.CDS.2874 or ERR2221287.contigs.RAST.CDS.3643 or ERR2221287.contigs.RAST.CDS.4171 or ERR2221287.contigs.RAST.CDS.2661 or ERR2221287.contigs.RAST.CDS.595 or ERR2221287.contigs.RAST.CDS.2262 or ERR2221287.contigs.RAST.CDS.1922 or ERR2221287.contigs.RAST.CDS.5128 or ERR2221287.contigs.RAST.CDS.1130 or ERR2221287.contigs.RAST.CDS.1889 or ERR2221287.contigs.RAST.CDS.3423.
- 9-methyl-3-hydroxy-decanoyl-ACP → 9-methyl-trans-dec-2-enoyl-ACP + Water in the cytoplasm. 9-methyl-3-hydroxy-decanoyl-ACP hydro-lyase (EC 4.2.1.59), no gene assigned.
- 9-methyl-trans-dec-2-enoyl-ACP + proton + Nicotinamide adenine dinucleotide - reduced → 9-methyl-decanoyl-ACP + Nicotinamide adenine dinucleotide in the cytoplasm. 9-methyl-trans-dec-2-enoyl-ACPNAD+ oxidoreductase (A-specific) (EC 1.3.1.9), encoded by ERR2221287.contigs.RAST.CDS.3020.
- 9-methyl-decanoyl-ACP + proton + Malonyl-[acyl-carrier protein] → 11-methyl-3-oxo-dodecanoyl-ACP + acyl carrier protein + Carbon dioxide in the cytoplasm. 9-methyl-decanoyl-ACPmalonyl-[acyl-carrier-protein] C-acyltransferase (decarboxylating) (EC 2.3.1.41), encoded by (ERR2221287.contigs.RAST.CDS.3646 or ERR2221287.contigs.RAST.CDS.597 or ERR2221287.contigs.RAST.CDS.2870) and ERR2221287.contigs.RAST.CDS.593.
- 11-methyl-3-oxo-dodecanoyl-ACP + proton + Nicotinamide adenine dinucleotide phosphate - reduced ⇌ 11-methyl-3-hydroxy-dodecanoyl-ACP + Nicotinamide adenine dinucleotide phosphate in the cytoplasm. 11-methyl-3-oxo-dodecanoyl-ACPNADP+ oxidoreductase (EC 1.1.1.100), encoded by ERR2221287.contigs.RAST.CDS.3643 or ERR2221287.contigs.RAST.CDS.4671 or ERR2221287.contigs.RAST.CDS.2874 or ERR2221287.contigs.RAST.CDS.2661 or ERR2221287.contigs.RAST.CDS.4171 or ERR2221287.contigs.RAST.CDS.1922 or ERR2221287.contigs.RAST.CDS.2262 or ERR2221287.contigs.RAST.CDS.595 or ERR2221287.contigs.RAST.CDS.1889 or ERR2221287.contigs.RAST.CDS.3423 or ERR2221287.contigs.RAST.CDS.1130 or ERR2221287.contigs.RAST.CDS.5128.
- 11-methyl-3-hydroxy-dodecanoyl-ACP → 11-methyl-trans-dodec-2-enoyl-ACP + Water in the cytoplasm. 11-methyl-3-hydroxy-dodecanoyl-ACP hydro-lyase (EC 4.2.1.59), no gene assigned.
- 11-methyl-trans-dodec-2-enoyl-ACP + proton + Nicotinamide adenine dinucleotide - reduced → 11-methyl-dodecanoyl-ACP + Nicotinamide adenine dinucleotide in the cytoplasm. 11-methyl-trans-dodec-2-enoyl-ACPNAD+ oxidoreductase (A-specific) (EC 1.3.1.9), encoded by ERR2221287.contigs.RAST.CDS.3020.
- 2-methylbutanoyl-ACP,2-methylbutyryl-ACP + proton + Malonyl-[acyl-carrier protein] → 4-methyl-3-oxo-hexanoyl-ACP + acyl carrier protein + Carbon dioxide in the cytoplasm. 4-methyl-3-oxo-hexanoyl-ACPmalonyl-[acyl-carrier-protein] C-acyltransferase (decarboxylating) (EC 2.3.1.41), encoded by (ERR2221287.contigs.RAST.CDS.3646 or ERR2221287.contigs.RAST.CDS.597 or ERR2221287.contigs.RAST.CDS.2870) and ERR2221287.contigs.RAST.CDS.593.
- 4-methyl-3-oxo-hexanoyl-ACP + proton + Nicotinamide adenine dinucleotide phosphate - reduced ⇌ 4-methyl-3-hydroxy-hexanoyl-ACP + Nicotinamide adenine dinucleotide phosphate in the cytoplasm. 4-methyl-3-oxo-hexanoyl-ACPNADP+ oxidoreductase (EC 1.1.1.100), encoded by ERR2221287.contigs.RAST.CDS.1130 or ERR2221287.contigs.RAST.CDS.1889 or ERR2221287.contigs.RAST.CDS.3423 or ERR2221287.contigs.RAST.CDS.5128 or ERR2221287.contigs.RAST.CDS.2262 or ERR2221287.contigs.RAST.CDS.595 or ERR2221287.contigs.RAST.CDS.1922 or ERR2221287.contigs.RAST.CDS.4171 or ERR2221287.contigs.RAST.CDS.2661 or ERR2221287.contigs.RAST.CDS.4671 or ERR2221287.contigs.RAST.CDS.2874 or ERR2221287.contigs.RAST.CDS.3643.